EMBL GEMs Croceicoccus marinus E4A9: Methionine Metabolism
Organism: Croceicoccus marinus E4A9
15 reactions and 12 genes.
The model file names no subsystems; reactions are grouped by the subsystem or pathway that their identifiers have in BiGG, VMH, KEGG or MetaCyc, so a group may be only a fragment of its pathway.

1. Homoserine O trans acetylase (HSERTA), EC 2.3.1.31
   Acetyl-CoA + L-Homoserine ⇌ CoA + O Acetyl L homoserine  (cytosol)
   Genes: WP_066846432.1 or WP_066847772.1 or (WP_066846432.1 and WP_087910502.1)

2. O acetylhomoserine  thiol  lyase (AHSERL2), EC 2.5.1.49
   Hydrogen sulfide + O Acetyl L homoserine → Acetate + H+ + L-Homocysteine  (cytosol)
   Genes: WP_066847772.1

3. Adenosylhomocysteinase (AHCi), EC 3.3.1.1
   S-Adenosyl-L-homocysteine + H2O ⇌ Adenosine + L-Homocysteine  (cytosol)
   Genes: WP_066842857.1

4. Methionine synthase (METS), EC 2.1.1.13
   5-Methyltetrahydrofolate + L-Homocysteine → H+ + L-Methionine + 5,6,7,8-Tetrahydrofolate  (cytosol)
   Genes: WP_066846866.1

5. Methionine adenosyltransferase (METAT), EC 2.5.1.6
   ATP + H2O + L-Methionine → S-Adenosyl-L-methionine + Phosphate + Diphosphate  (cytosol)
   Genes: WP_066846777.1

6. Cytosine 5 methyltransferase (CYTOM), EC 2.1.1.37
   S-Adenosyl-L-methionine + Cytosine ⇌ S-Adenosyl-L-homocysteine + H+ + 5-Methylcytosine  (cytosol)

7. Methionine oxidation (spontaneous) (METOX1s)
   Hydrogen peroxide + L-Methionine → H2O + L-Methionine Sulfoxide  (cytosol)
   Genes: none (spontaneous)

8. L-methionine-S-oxide reductase (METSOXR1), EC 1.8.4.14
   L-Methionine Sulfoxide + Reduced thioredoxin → H2O + L-Methionine + Oxidized thioredoxin  (cytosol)
   Genes: WP_066847122.1 or (WP_066842068.1 and WP_066842839.1)

9. Methionine oxidation 2 (spontaneous) (METOX2s)
   Hydrogen peroxide + L-Methionine → H2O + L-methionine-R-sulfoxide  (cytosol)
   Genes: none (spontaneous)

10. L-methionine-R-sulfoxide reductase (METSOXR2), EC 1.8.4.14
   L-methionine-R-sulfoxide + Reduced thioredoxin → H2O + L-Methionine + Oxidized thioredoxin  (cytosol)
   Genes: WP_066849162.1 or (WP_066842839.1 and WP_066847004.1)

11. METS (METS_1), EC 2.1.1.13
   5-Methyltetrahydrofolate + L-Homocysteine → L-Methionine + 5,6,7,8-Tetrahydrofolate  (cytosol)
   Genes: WP_066846866.1

12. Homoserine O-succinyltransferase (HSST), EC 2.3.1.46
   L-Homoserine + Succinyl-CoA → CoA + O-Succinyl-L-homoserine  (cytosol)

13. O-succinylhomoserine lyase (L-cysteine) (SHSL1), EC 2.5.1.48
   L-Cysteine + O-Succinyl-L-homoserine → L-Cystathionine + H+ + Succinate  (cytosol)
   Genes: WP_066847772.1

14. Cystathionine b-lyase (CYSTL), EC 4.4.1.8
   L-Cystathionine + H2O → L-Homocysteine + Ammonium + Pyruvate  (cytosol)
   Genes: WP_066845387.1

15. O-succinylhomoserine lyase (H2S) (SHSL2r), EC 2.5.1.48
   Hydrogen sulfide + O-Succinyl-L-homoserine → H+ + L-Homocysteine + Succinate  (cytosol)
   Genes: WP_066847772.1